Fatty acids biosynthesis in Sporomusa termitida DSM 4440

Genome GCF_007641255.1 (Negativicutes); 11 of 15 orthologous groups present.

- AccB, Biotin carboxyl carrier protein (COG0511): SPTER_RS17235 (WP_144351511.1, 104 aa), SPTER_RS18495 (WP_144351739.1, 149 aa)
- FabD, Malonyl CoA-acyl carrier protein transacylase (COG0331; EC 2.3.1.39): SPTER_RS08640 (WP_144350038.1, 314 aa)
- FabH, 3-oxoacyl-[acyl-carrier-protein] synthase III (COG0332; EC 2.3.1.41;EC 2.3.1.180): SPTER_RS08630 (WP_144350036.1, 337 aa), SPTER_RS22440 (WP_144352418.1, 331 aa)
- FabG, 3-oxoacyl-[acyl-carrier-protein] reductase (COG1028; EC 1.1.1.100): SPTER_RS01430 (WP_144348725.1, 270 aa), SPTER_RS07940 (WP_144349901.1, 246 aa), SPTER_RS08040 (WP_144349930.1, 252 aa), SPTER_RS08045 (WP_144349931.1, 270 aa), SPTER_RS08645 (WP_144350039.1, 247 aa), SPTER_RS12700 (WP_144350728.1, 259 aa), SPTER_RS13240 (WP_144350812.1, 257 aa), SPTER_RS13935 (WP_144350946.1, 262 aa), SPTER_RS16755 (WP_246105636.1, 250 aa), SPTER_RS23210 (WP_144352557.1, 246 aa), SPTER_RS24190 (WP_144353125.1, 262 aa), SPTER_RS24810 (WP_246105630.1, 109 aa), SPTER_RS25525 (WP_281289485.1, 82 aa)
- FabA, 3-hydroxymyristoyl/3-hydroxydecanoyl-[acyl carrier protein] dehydratase (COG0764; EC 4.2.1.59): SPTER_RS17135 (WP_144352956.1, 142 aa)
- FabB, 3-oxoacyl-[acyl-carrier-protein] synthase (COG0304; EC 2.3.1.41): SPTER_RS08660 (WP_144350041.1, 413 aa)
- PaaJ, Acetyl-CoA acetyltransferase (COG0183; EC 2.3.1.9): SPTER_RS01335 (WP_144348713.1, 393 aa), SPTER_RS07945 (WP_170233203.1, 400 aa), SPTER_RS07980 (WP_144349914.1, 392 aa), SPTER_RS12670 (WP_144350723.1, 392 aa), SPTER_RS12695 (WP_144350727.1, 396 aa), SPTER_RS13960 (WP_144350951.1, 392 aa), SPTER_RS15875 (WP_144351272.1, 402 aa), SPTER_RS19465 (WP_144351914.1, 393 aa), SPTER_RS23195 (WP_144352554.1, 393 aa), SPTER_RS24305 (WP_144353144.1, 393 aa)
- FadB, 3-hydroxyacyl-CoA dehydrogenase (COG1250; EC 1.1.1.35): SPTER_RS01355 (WP_144348717.1, 284 aa), SPTER_RS07885 (WP_211367518.1, 297 aa), SPTER_RS07965 (WP_144349908.1, 321 aa), SPTER_RS12710 (WP_144350730.1, 320 aa), SPTER_RS13970 (WP_144350953.1, 316 aa), SPTER_RS15870 (WP_170233301.1, 291 aa), SPTER_RS23170 (WP_144352549.1, 285 aa), SPTER_RS24310 (WP_144353145.1, 284 aa), SPTER_RS25285 (WP_246105528.1, 85 aa), SPTER_RS25415 (WP_246105319.1, 134 aa), SPTER_RS25605 (WP_281289507.1, 44 aa)
- CaiD, Enoyl-CoA hydratase/carnithine racemase (COG1024; EC 4.2.1.17;EC 4.2.1.149): SPTER_RS01360 (WP_144348718.1, 261 aa), SPTER_RS03855 (WP_144349139.1, 262 aa), SPTER_RS08005 (WP_144352806.1, 261 aa), SPTER_RS13975 (WP_144350954.1, 261 aa), SPTER_RS15915 (WP_246105632.1, 321 aa), SPTER_RS24320 (WP_144353147.1, 263 aa)
- CaiA, Acyl-CoA dehydrogenase (COG1960; EC 1.3.99.-): SPTER_RS01340 (WP_144348714.1, 379 aa), SPTER_RS01915 (WP_144348809.1, 381 aa), SPTER_RS01920 (WP_144348810.1, 379 aa), SPTER_RS03865 (WP_144349141.1, 379 aa), SPTER_RS07985 (WP_144349916.1, 379 aa), SPTER_RS10995 (WP_144350454.1, 377 aa), SPTER_RS14450 (WP_144351038.1, 379 aa), SPTER_RS15880 (WP_144351273.1, 379 aa), SPTER_RS15935 (WP_144351281.1, 379 aa), SPTER_RS23190 (WP_144352553.1, 379 aa), SPTER_RS24165 (WP_144353120.1, 394 aa), SPTER_RS24210 (WP_144353129.1, 377 aa), SPTER_RS24330 (WP_144353149.1, 379 aa), SPTER_RS24335 (WP_144353175.1, 378 aa)
- AcpP, Acyl carrier protein (COG0236): SPTER_RS07520 (WP_144349784.1, 80 aa), SPTER_RS08650 (WP_084575468.1, 78 aa)
Not found in this genome: AccA (COG0825), AccC (COG0439), AccD (COG0777), FabI (COG0623)
